Organism: Winslowiella iniecta. Proteins placed by automatic annotation (unreviewed entries).

Sub-pathway: malonyl-CoA from acetyl-CoA
Step 1 of 1: biotin carboxylase (EC 6.3.4.14). Genes: NG42_05260 (A0A0L7TGT6)
  N(6)-biotinyl-L-lysyl-[protein] + hydrogencarbonate + ATP = N(6)-carboxybiotinyl-L-lysyl-[protein] + ADP + phosphate + H(+) [RHEA:13501]
Step 1 of 1: acetyl-CoA carboxytransferase (EC 2.1.3.15). Genes: accA (NG42_16485, A0A0L7SZT7), accD (NG42_01980, A0A0L7TB06)
  N(6)-carboxybiotinyl-L-lysyl-[protein] + acetyl-CoA = N(6)-biotinyl-L-lysyl-[protein] + malonyl-CoA [RHEA:54728]

Pathway: malonyl-CoA biosynthesis (lipid metabolism) in Winslowiella iniecta.
